Serine/threonine-protein kinase PAK 1 (Serine/threonine-protein kinase PAK mbt, mbt, UniProt Q9TYH2)

Organism: Drosophila melanogaster
EC: 2.7.11.1

Regulation:
Ras-related C3 botulinum toxin substrate 1 activates (+) Serine/threonine-protein kinase PAK 1
Serine/threonine-protein kinase PAK 1 activates (+) LIM domain kinase 1

Function:
Involved in neurogenesis of the adult central nervous system, and together with Cdc42, regulates photoreceptor cell morphogenesis. Phosphorylates exogenous substrates when activated by Cdc42.